# D-Amino acid metabolism - Paenibacillus algicola
KEGG pathway palo00470
Organism: Paenibacillus algicola (Prokaryotes > Bacteria > Bacilli > Paenibacillus)
The steps and any description are KEGG's general ones. This genome's genes are matched to them by orthology.
Class: Metabolism > Metabolism of other amino acids

Staphylopine biosynthesis, L-histidine => staphylopine (module M00949, complete in this genome)
1) L-Histidine <=> D-Histidine (R12313, EC 5.1.1.24). Catalysed by histidine racemase: E6C60_2224.
2) D-Histidine => (2S)-2-Amino-4-{[(1R)-1-carboxy-2-(1H-imidazol-4-yl)ethyl]amino}butanoate. S-Adenosyl-L-methionine + D-Histidine <=> (2S)-2-Amino-4-{[(1R)-1-carboxy-2-(1H-imidazol-4-yl)ethyl]amino}butanoate + 5'-Methylthioadenosine (R12341, EC 2.5.1.152). Catalysed by histidine 2-aminobutanoyltransferase: E6C60_2223.
3) (2S)-2-Amino-4-{[(1R)-1-carboxy-2-(1H-imidazol-4-yl)ethyl]amino}butanoate => Staphylopine. Staphylopine + NADP+ + H2O <=> (2S)-2-Amino-4-{[(1R)-1-carboxy-2-(1H-imidazol-4-yl)ethyl]amino}butanoate + Pyruvate + NADPH + H+ (R12237, EC 1.5.1.52). Catalysed by staphylopine/pseudopaline/yersinopine dehydrogenase: E6C60_2222.

Further reactions
* L-Alanine <=> D-Alanine (R00401, EC 5.1.1.1). Catalysed by alanine racemase: E6C60_3301.
* D-Alanine => D-Alanyl-D-alanine. ATP + 2 D-Alanine <=> ADP + Orthophosphate + D-Alanyl-D-alanine (R01150, EC 6.3.2.4). Catalysed by D-alanine-D-alanine ligase: E6C60_0644.
* L-Aspartate <=> D-Aspartate (R00491, EC 5.1.1.13). Catalysed by aspartate racemase: E6C60_1158.
* D-Glutamine => D-Glutamate. D-Glutamine + H2O <=> D-Glutamate + Ammonia (R01579, EC 3.5.1.2). Catalysed by phosphoribosylformylglycinamidine synthase subunit PurQ / glutaminase: E6C60_0709.
* D-Glutamate => UDP-N-acetylmuramoyl-L-alanyl-D-glutamate. ATP + UDP-N-acetylmuramoyl-L-alanine + D-Glutamate <=> ADP + Orthophosphate + UDP-N-acetylmuramoyl-L-alanyl-D-glutamate (R02783, EC 6.3.2.9). Catalysed by UDP-N-acetylmuramoylalanine--D-glutamate ligase: E6C60_1522.
* L-Glutamate <=> D-Glutamate (R00260, EC 5.1.1.3). Catalysed by glutamate racemase: E6C60_2804.
* LL-2,6-Diaminoheptanedioate <=> meso-2,6-Diaminoheptanedioate (R02735, EC 5.1.1.7). Catalysed by diaminopimelate epimerase: E6C60_1640.
* meso-2,6-Diaminoheptanedioate => L-Lysine. meso-2,6-Diaminoheptanedioate <=> L-Lysine + CO2 (R00451, EC 4.1.1.20). Catalysed by diaminopimelate decarboxylase: E6C60_1793.
* Pseudopaline + NADP+ + H2O <=> N-[(3S)-3-Amino-3-carboxypropyl]-L-histidine + 2-Oxoglutarate + NADPH + H+ (R13703). Catalysed by staphylopine/pseudopaline/yersinopine dehydrogenase: E6C60_2222.

Modules complete in this genome
* Staphylopine biosynthesis, L-histidine => staphylopine (M00949)
